Coenzyme A biosynthesis in Xenorhabdus kozodoii

Class: Cofactor biosynthesis. Proteins placed by automatic annotation (unreviewed entries).

Sub-pathway: CoA from (R)-pantothenate
Step 1 of 5: pantothenate kinase (EC 2.7.1.33). Genes: coaA (Xkoz_00284, A0A2D0LGJ5)
  (R)-pantothenate + ATP = (R)-4'-phosphopantothenate + ADP + H(+) [RHEA:16373]
Step 3 of 5: phosphopantothenoylcysteine decarboxylase (EC 4.1.1.36); phosphopantothenate--cysteine ligase (CTP) (EC 6.3.2.5). Genes: coaBC (Xkoz_02269, A0A2D0LAM9)
  N-[(R)-4-phosphopantothenoyl]-L-cysteine + H(+) = (R)-4'-phosphopantetheine + CO2 [RHEA:16793]
  (R)-4'-phosphopantothenate + L-cysteine + CTP = N-[(R)-4-phosphopantothenoyl]-L-cysteine + CMP + diphosphate + H(+) [RHEA:19397]
Step 4 of 5: pantetheine-phosphate adenylyltransferase (EC 2.7.7.3). Genes: coaD (Xkoz_02278, A0A2D0LAI8)
  (R)-4'-phosphopantetheine + ATP + H(+) = 3'-dephospho-CoA + diphosphate [RHEA:19801]
Step 5 of 5: dephospho-CoA kinase (EC 2.7.1.24). Genes: coaE (Xkoz_00929, A0A2D0LF86)
  3'-dephospho-CoA + ATP = ADP + CoA + H(+) [RHEA:18245]
